EMBL GEMs Afifella marina DSM 2698: Putative Transporters
Organism: Afifella marina DSM 2698
3 reactions and 1 gene.
The model file names no subsystems; reactions are grouped by the subsystem or pathway that their identifiers have in BiGG, VMH, KEGG or MetaCyc, so a group may be only a fragment of its pathway.

reaction | equation | compartment | EC | gene rule | PMID
4-aminobutyrate/glutamate antiport | 4-Aminobutanoate [cytosol] + L-Glutamate [extracellular space] ⇌ L-Glutamate [cytosol] + 4-Aminobutanoate [extracellular space] | several | - | - | -
3-hydroxycinnamic acid transport via proton symport, reversible | 3-hydroxycinnamic acid [extracellular space] + H+ [extracellular space] ⇌ 3-hydroxycinnamic acid [cytosol] + H+ [cytosol] | several | - | - | -
3-phenylpropionate transport via proton symport, reversible | H+ [extracellular space] + Phenylpropanoate [extracellular space] ⇌ H+ [cytosol] + Phenylpropanoate [cytosol] | several | - | WP_092811231.1 | -